Organism: Geminicoccaceae bacterium SCSIO 64248, genome GCA_029814805.1 (Alphaproteobacteria); 2 of 3 orthologous groups of one pathway present.

- SrkA, Homoserine kinase (COG2334; EC 2.7.1.39): P4R82_08810 (WGF90013.1, 326 aa), P4R82_23045 (WGF88320.1, 320 aa)
  L-homoserine + ATP = O-phospho-L-homoserine + ADP + H(+)
- ThrC, Threonine synthase (COG0498; EC 4.2.3.1): P4R82_06775 (WGF89631.1, 414 aa), P4R82_15850 (WGF90670.1, 464 aa), P4R82_21845 (WGF88094.1, 377 aa)
  O-phospho-L-homoserine + H2O = L-threonine + phosphate
Not found in this genome: ThrB (COG0083)

Pathway or system: Threonine biosynthesis.
